Organism: Brachypodium distachyon
Source: PlantRegMap
Method: promoter motif matches that lie in conserved elements or pass the FunTFBS conservation filter

Targets with a functional binding site (FunTFBS) (9):
Bradi1g22830 Bradi1g29611 Bradi1g44270 Bradi1g74780 Bradi1g76732 Bradi2g46260 Bradi3g61220 Bradi4g36405 Bradi4g36410

Targets with a motif in a conserved element (27):
Bradi1g05570, Bradi1g13550, Bradi1g34660, Bradi1g66150, Bradi1g70820, Bradi1g78123, Bradi2g05880, Bradi2g12470, Bradi2g13223, Bradi2g20170, Bradi2g23004, Bradi2g23357, Bradi2g40582, Bradi2g42730, Bradi2g46093, Bradi3g30165, Bradi3g36960, Bradi3g46760, Bradi4g03455, Bradi4g05469, Bradi4g06665, Bradi4g06670, Bradi4g09237, Bradi4g27720, Bradi4g35206,
Bradi5g11860, Bradi5g13241

Regulon: Bradi2g55567 targets
